One subsystem of Psychrobacter_glaciei_S31_bc26_testmultiplegenomes (TheMEMOLab/SalmonMicrobialGenomeAtlas_SMGA), a genome-scale metabolic model of Psychrobacter glaciei: 15 reactions and 12 genes.
The model file names no subsystems; reactions are grouped by the subsystem or pathway that their identifiers have in BiGG, VMH, KEGG or MetaCyc, so a group may be only a fragment of its pathway.

1. L tyrosine 2 oxoglutarate aminotransferase, EC 2.6.1.1, 2.6.1.5, 2.6.1.57
   2-Oxoglutarate + L-Tyrosine ⇌ L-Glutamate + 3-(4-Hydroxyphenyl)pyruvate  (cytosol)
   Genes: Psychrobacter_glaciei_S31_bc26__testmultiplegenomes.RAST.CDS.1434 or Psychrobacter_glaciei_S31_bc26__testmultiplegenomes.RAST.CDS.1434 or (Psychrobacter_glaciei_S31_bc26__testmultiplegenomes.RAST.CDS.742 or Psychrobacter_glaciei_S31_bc26__testmultiplegenomes.RAST.CDS.1120) or (Psychrobacter_glaciei_S31_bc26__testmultiplegenomes.RAST.CDS.188 and Psychrobacter_glaciei_S31_bc26__testmultiplegenomes.RAST.CDS.1470) or Psychrobacter_glaciei_S31_bc26__testmultiplegenomes.RAST.CDS.756

2. 4 Hydroxyphenylpyruvate oxygen oxidoreductase hydroxylating decarboxylating, EC 1.13.11.27
   O2 + 3-(4-Hydroxyphenyl)pyruvate → CO2 + Homogentisate  (cytosol)
   Genes: Psychrobacter_glaciei_S31_bc26__testmultiplegenomes.RAST.CDS.1431

3. chorismate pyruvate lyase 4 hydroxybenzoate forming, EC 4.1.3.40
   Chorismate → Pyruvate + 4-Hydroxybenzoate  (cytosol)
   Genes: Psychrobacter_glaciei_S31_bc26__testmultiplegenomes.RAST.CDS.2328

4. all trans octaprenyl diphosphate 4 hydroxybenzoate 3 octaprenyltransferase, EC 2.5.1.-, 2.5.1.39
   4-Hydroxybenzoate + All-trans-Octaprenyl diphosphate → H+ + Diphosphate + 3-Octaprenyl-4-hydroxybenzoate  (cytosol)
   Genes: Psychrobacter_glaciei_S31_bc26__testmultiplegenomes.RAST.CDS.416

5. 3 octaprenyl 4 hydroxybenzoate carboxy lyase, EC 4.1.1.-
   H+ + 3-Octaprenyl-4-hydroxybenzoate → CO2 + 2-Octaprenylphenol  (cytosol)
   Genes: unknown gene

6. R04987, EC 1.14.13.-
   H+ + O2 + NADPH + 2-Octaprenylphenol → H2O + NADP+ + 2-Octaprenyl-6-hydroxyphenol  (cytosol)
   Genes: Psychrobacter_glaciei_S31_bc26__testmultiplegenomes.RAST.CDS.1950

7. S adenosyl L methionine 3 all trans octaprenylbenzene 1 2 diol 2 O methyltransferase, EC 2.1.1.222
   S-Adenosyl-L-methionine + 2-Octaprenyl-6-hydroxyphenol ⇌ H+ + S-Adenosyl-L-homocysteine + 2-Octaprenyl-6-methoxyphenol  (cytosol)
   Genes: Psychrobacter_glaciei_S31_bc26__testmultiplegenomes.RAST.CDS.2561 or Psychrobacter_glaciei_S31_bc26__testmultiplegenomes.RAST.CDS.2561

8. R04989, EC 1.14.13.-
   O2 + NADPH + 2-Octaprenyl-6-methoxyphenol → H2O + H+ + NADP+ + 2-Octaprenyl-6-methoxy-1,4-benzoquinone  (cytosol)
   Genes: Psychrobacter_glaciei_S31_bc26__testmultiplegenomes.RAST.CDS.1951

9. R_rxn03397, EC 2.1.1.201
   S-Adenosyl-L-methionine + 2-Octaprenyl-6-methoxy-1,4-benzoquinone → H+ + S-Adenosyl-L-homocysteine + 2-Octaprenyl-3-methyl-6-methoxy-1,4-benzoquinone  (cytosol)
   Genes: unknown gene

10. 2 Octaprenyl 3 methyl 6 methoxy 1 4 benzoquinone NADPH2 oxygen oxidoreductase, EC 1.14.13.-
   H+ + O2 + NADPH + 2-Octaprenyl-3-methyl-6-methoxy-1,4-benzoquinone → H2O + NADP+ + ocmhmxbq  (cytosol)
   Genes: unknown gene

11. R05614, EC 2.1.1.64
   S-Adenosyl-L-methionine + ocmhmxbq ⇌ H+ + S-Adenosyl-L-homocysteine + Ubiquinone-8  (cytosol)
   Genes: Psychrobacter_glaciei_S31_bc26__testmultiplegenomes.RAST.CDS.2561 or Psychrobacter_glaciei_S31_bc26__testmultiplegenomes.RAST.CDS.2561

12. solanesyl diphosphate 4 hydroxybenzoate nonaprenyltransferase, EC 2.5.1.39
   4-Hydroxybenzoate + atnodp → H+ + Diphosphate + nprnlhb  (cytosol)
   Genes: Psychrobacter_glaciei_S31_bc26__testmultiplegenomes.RAST.CDS.416

13. chorismate hydroxymutase, EC 5.4.4.2, 5.4.99.6
   Chorismate → Isochorismate  (cytosol)
   Genes: unknown gene

14. 1R 6R 6 hydroxy 2 succinylcyclohexa 2 4 diene 1 carboxylate hydrolyase 2 succinylbenzoate forming, EC 4.2.1.113
   2-Succinyl-6-hydroxy-2,4-cyclohexadiene-1-carboxylate → H2O + O-Succinylbenzoate  (cytosol)
   Genes: unknown gene

15. O Succinylbenzoate CoA ligase AMP forming, EC 6.2.1.26
   ATP + CoA + O-Succinylbenzoate → H+ + Diphosphate + AMP + O-Succinylbenzoyl-CoA  (cytosol)
   Genes: unknown gene

Subsystem: Ubiquinone and other terpenoid-quinone biosynthesis